A KEGG organism pathway
Organism: Dipodomys spectabilis (banner-tailed kangaroo rat) (Eukaryotes > Animals > Mammals > Rodents)
The steps and any description are KEGG's general ones. This genome's genes are matched to them by orthology.

Interactions and regulation (reference wiring, genes placed by orthology):
Tlr2 activates Rac1 and the complex of Myd88 + Tollip + Tirap.
Rac1 activates Pik3cb group (Pik3cb, Pik3ca, Pik3cd, Pik3r2, Pik3r1, 122123339 [PIK3CA_B_D], 122108047 [PIK3R1_2_3]).
Pik3cb group indirectly activates Akt2/Akt1/Akt3.
Akt2/Akt1/Akt3 indirectly activates Nfkb1/Rela.
Nfkb1/Rela induces expression of Tnf, Il1b, 122112101 [IL6]/122112102 [IL6]/122112217 [IL6], Il12a/Il12b, Cxcl8, Ccl5, 122118629 [CCL3]/122119336 [CCL3] and 122118636 [CCL4].
Ly96 binds Tlr4.
Tlr4 activates Myd88 and 122101974 [TIRP].
122101974 [TIRP] activates Ticam1.
Ticam1 activates Traf3 and the complex of Traf6 + Ripk1.
The complex of Traf6 + Ripk1 activates Map3k7.
Map3k7 activates Ikbkb, Map2k3/Map2k6 and Map2k4/Map2k7 by phosphorylation.
Ikbkb phosphorylates Nfkbia.
Nfkbia inhibits Nfkb1/Rela.
Map2k4/Map2k7 phosphorylates Mapk10/Mapk9/Mapk8.
Mapk10/Mapk9/Mapk8 phosphorylates Fos/Jun.
Fos/Jun induces expression of Tnf, Il1b, 122112101 [IL6]/122112102 [IL6]/122112217 [IL6], Il12a/Il12b, Cxcl8, Ccl5, 122118629 [CCL3]/122119336 [CCL3] and 122118636 [CCL4].
Map2k3/Map2k6 phosphorylates Mapk13/Mapk14/Mapk12.
Mapk13/Mapk14/Mapk12 activates Fos/Jun.
Traf3 activates the complex of Tbk1 + Ikbke.
The complex of Tbk1 + Ikbke activates Irf7 and Irf3 by phosphorylation.
Irf7 induces expression of 122118940 [IFNA] group (122118940 [IFNA], 122118944 [IFNA], 122118945 [IFNA], 122118948 [IFNA], 122118949 [IFNA], 122118950 [IFNA], 122118956 [IFNA], 122118961 [IFNA], 122118984 [IFNA]) and Ifnb1.
Irf3 induces expression of Cd40, Cd80, Cd86, Ifnb1, Cxcl10, Cxcl11 and Cxcl9.
Myd88 activates the complex of Irak1 + Irak4 and Fadd.
Fadd activates Casp8.
The complex of Irak1 + Irak4 activates Traf6.
Traf6 activates Map3k7 and Irf5.
Irf5 induces expression of Tnf, Il1b, 122112101 [IL6]/122112102 [IL6]/122112217 [IL6], Il12a/Il12b, Cxcl8, Ccl5, 122118629 [CCL3]/122119336 [CCL3], 122118940 [IFNA] group and Ifnb1.
Irf5 is linked to 122118636 [CCL4] (relation type not given).
Tlr6 binds Tlr2.
Cd14 activates Tlr4.
The complex of Myd88 + Tirap activates Traf6.
Tab1 binds Tab2 and Map3k7.
The complex of Ikbkb + Chuk + Ikbkg activates Nfkb1.
Tlr5 activates Myd88.
Ripk1 inhibits Traf6.
Map3k8 inhibits Nfkb1.
Map3k8 phosphorylates Map2k1/Map2k2.
Map2k1/Map2k2 phosphorylates Mapk1/Mapk3.
Mapk1/Mapk3 activates Fos/Jun.
122095671 [TLR9] activates Myd88.
Myd88 activates Irak1.
Tlr3 activates Ticam1.
Tlr7/Tlr8 binds Myd88.
Irak4 binds Traf6.
Irak4 activates Irak1 by phosphorylation.
Irak1 activates Irf7 by phosphorylation.
Traf6 activates Irf7 by phosphorylation.
Chuk phosphorylates Irf7.
122118940 [IFNA] group activates Ifnar1/Ifnar2.
Ifnar1/Ifnar2 activates Jak1 and Tyk2.
Tyk2 activates the complex of Irf9 + Stat2 + Stat1.
The complex of Irf9 + Stat2 + Stat1 induces expression of Cxcl10 and Cxcl11.
Jak1 activates the complex of Irf9 + Stat2 + Stat1.
Ifnb1 activates Ifnar1/Ifnar2.
Stat1 induces expression of Cxcl9.

Genes:
Pik3cb (122095294): phosphatidylinositol 4,5-bisphosphate 3-kinase catalytic subunit beta isoform [K00922; EC 2.7.1.153]
Pik3ca (122107232): phosphatidylinositol 4,5-bisphosphate 3-kinase catalytic subunit alpha isoform [K00922; EC 2.7.1.153]
Pik3cd (122121501): phosphatidylinositol 4,5-bisphosphate 3-kinase catalytic subunit delta isoform isoform X1 [K00922; EC 2.7.1.153]
122123339: phosphatidylinositol 4,5-bisphosphate 3-kinase catalytic subunit delta isoform-like [K00922; EC 2.7.1.153]
Ctsk (122109759): cathepsin K [K01371; EC 3.4.22.38]
Fadd (122099877): FAS-associated death domain protein [K02373]
Nfkb1 (122127164): nuclear factor NF-kappa-B p105 subunit isoform X1 [K02580]
Pik3r2 (122100872): LOW QUALITY PROTEIN: phosphatidylinositol 3-kinase regulatory subunit beta [K02649]
122108047: phosphoinositide-3-kinase regulatory subunit alpha/beta/delta [K02649]
Pik3r1 (122117343): phosphatidylinositol 3-kinase regulatory subunit alpha isoform X1 [K02649]
Ripk1 (122108407): receptor-interacting serine/threonine-protein kinase 1 [K02861; EC 2.7.11.1]
Tnf (122111281): tumor necrosis factor isoform X1 [K03156]
Cd40 (122120440): tumor necrosis factor receptor superfamily member 5 isoform X1 [K03160]
Traf3 (122122592): TNF receptor-associated factor 3 isoform X1 [K03174]
Traf6 (122117775): TNF receptor-associated factor 6 isoform X1 [K03175; EC 2.3.2.27]
Map2k1 (122114391): dual specificity mitogen-activated protein kinase kinase 1 isoform X1 [K04368; EC 2.7.12.2]
Map2k2 (122099331): dual specificity mitogen-activated protein kinase kinase 2 [K04369; EC 2.7.12.2]
Mapk1 (122095844): mitogen-activated protein kinase 1 [K04371; EC 2.7.11.24]
Mapk3 (122096287): mitogen-activated protein kinase 3 [K04371; EC 2.7.11.24]
Fos (122118881): proto-oncogene c-Fos [K04379]
Cd14 (122118142): monocyte differentiation antigen CD14 [K04391]
Rac1 (122113510): ras-related C3 botulinum toxin substrate 1 isoform X1 [K04392]
Casp8 (122096450): caspase-8 [K04398; EC 3.4.22.61]
Tab1 (122123572): TGF-beta-activated kinase 1 and MAP3K7-binding protein 1 [K04403]
Tab2 (122102982): TGF-beta-activated kinase 1 and MAP3K7-binding protein 2 [K04404]
Map3k8 (122113201): mitogen-activated protein kinase kinase kinase 8 [K04415; EC 2.7.11.25]
Map3k7 (122107728): mitogen-activated protein kinase kinase kinase 7 isoform X1 [K04427; EC 2.7.11.25]
Map2k4 (122119529): dual specificity mitogen-activated protein kinase kinase 4 isoform X1 [K04430; EC 2.7.12.2]
Map2k7 (122119668): dual specificity mitogen-activated protein kinase kinase 7 isoform X1 [K04431; EC 2.7.12.2]
Map2k3 (122103259): dual specificity mitogen-activated protein kinase kinase 3 [K04432; EC 2.7.12.2]
Map2k6 (122128383): dual specificity mitogen-activated protein kinase kinase 6 isoform X1 [K04433; EC 2.7.12.2]
Mapk10 (122097824): mitogen-activated protein kinase 10 isoform X1 [K04440; EC 2.7.11.24]
Mapk9 (122115378): mitogen-activated protein kinase 9 isoform X1 [K04440; EC 2.7.11.24]
Mapk8 (122116492): mitogen-activated protein kinase 8 isoform X1 [K04440; EC 2.7.11.24]
Mapk13 (122111502): mitogen-activated protein kinase 13 [K04441; EC 2.7.11.24]
Mapk14 (122111503): mitogen-activated protein kinase 14 isoform X1 [K04441; EC 2.7.11.24]
Mapk12 (122123649): mitogen-activated protein kinase 12 isoform X1 [K04441; EC 2.7.11.24]
Jun (122108943): transcription factor AP-1 [K04448]
Akt2 (122097416): RAC-beta serine/threonine-protein kinase [K04456; EC 2.7.11.1]
Akt1 (122101263): RAC-alpha serine/threonine-protein kinase [K04456; EC 2.7.11.1]
Akt3 (122126696): RAC-gamma serine/threonine-protein kinase isoform X1 [K04456; EC 2.7.11.1]
Chuk (122115917): inhibitor of nuclear factor kappa-B kinase subunit alpha isoform X1 [K04467; EC 2.7.11.10]
Il1b (122100606): interleukin-1 beta [K04519]
Irf9 (122113394): LOW QUALITY PROTEIN: interferon regulatory factor 9 [K04693]
Myd88 (122096770): myeloid differentiation primary response protein MyD88 [K04729]
Irak1 (122097062): interleukin-1 receptor-associated kinase 1 [K04730; EC 2.7.11.1]
Irak4 (122106144): interleukin-1 receptor-associated kinase 4 [K04733; EC 2.7.11.1]
Nfkbia (122106511): NF-kappa-B inhibitor alpha [K04734]
Rela (122105094): transcription factor p65 isoform X1 [K04735]
Ifnar1 (122114214): interferon alpha/beta receptor 1 [K05130]
Ifnar2 (122114217): interferon alpha/beta receptor 2 [K05131]
122120300: lipopolysaccharide-binding protein-like [K05399]
122120376: lipopolysaccharide-binding protein-like [K05399]
Ly96 (122108673): lymphocyte antigen 96 [K05400]
Tlr3 (122125841): toll-like receptor 3 [K05401]
Tollip (122101204): toll-interacting protein [K05402]
Tirap (122104201): toll-interleukin 1 receptor (TIR) domain-containing adaptor protein [K05403]
Tlr7 (122108540): toll-like receptor 7 [K05404]
122112101: interleukin 6 [K05405]
122112102: interleukin 6 [K05405]
122112217: interleukin 6 [K05405]
Il12a (122112737): interleukin-12 subunit alpha [K05406]
122118629: C-C motif chemokine 3-like [K05408]
122119336: C-C motif chemokine 3-like [K05408]
122101974: TRIF-related adaptor molecule [K05409]
Tbk1 (122124190): serine/threonine-protein kinase TBK1 [K05410; EC 2.7.11.10]
Irf3 (122125825): interferon regulatory factor 3 [K05411]
Cd80 (122098450): T-lymphocyte activation antigen CD80 isoform X1 [K05412]
Cd86 (122098803): T-lymphocyte activation antigen CD86 isoform X1 [K05413]
122118940: interferon alpha [K05414]
122118944: interferon alpha [K05414]
122118945: interferon alpha [K05414]
122118948: interferon alpha [K05414]
122118949: interferon alpha [K05414]
122118950: interferon alpha [K05414]
122118956: interferon alpha [K05414]
122118961: interferon alpha [K05414]
122118984: interferon alpha [K05414]
Ifnb1 (122118962): interferon beta [K05415]
Cxcl9 (122106866): C-X-C motif chemokine 9 [K05416]
Il12b (122125036): interleukin-12 subunit beta [K05425]
Ticam1 (122099354): TIR domain-containing adapter molecule 1 [K05842]
Ikbkb (122107663): inhibitor of nuclear factor kappa-B kinase subunit beta isoform X1 [K07209; EC 2.7.11.10]
Ikbkg (122097005): NF-kappa-B essential modulator isoform X1 [K07210]
Ikbke (122109675): inhibitor of nuclear factor kappa-B kinase subunit epsilon [K07211; EC 2.7.11.10]
Irf5 (122121889): interferon regulatory factor 5 isoform X1 [K09446]
Irf7 (122095034): interferon regulatory factor 7 isoform X1 [K09447]
Cxcl8 (122106900): interleukin-8 [K10030]
Tlr2 (122127146): toll-like receptor 2 [K10159]
Tlr4 (122107098): toll-like receptor 4 isoform X1 [K10160]
122095671: toll-like receptor 9 isoform X1 [K10161]
Tlr5 (122109447): toll-like receptor 5 [K10168]
Tlr6 (122106927): toll-like receptor 6 [K10169]
Tlr8 (122108518): toll-like receptor 8 [K10170]
Jak1 (122110980): tyrosine-protein kinase JAK1 [K11217; EC 2.7.10.2]
Tyk2 (122119834): non-receptor tyrosine-protein kinase TYK2 [K11219; EC 2.7.10.2]
Stat1 (122115055): signal transducer and activator of transcription 1-alpha/beta [K11220]
Stat2 (122124118): signal transducer and activator of transcription 2 isoform X1 [K11221]
Ccl5 (122119221): C-C motif chemokine 5 [K12499]
Cxcl10 (122106717): C-X-C motif chemokine 10 [K12671]
Cxcl11 (122106769): C-X-C motif chemokine 11 [K12672]
122118636: C-C motif chemokine 4 [K12964]

The pathway described above: Toll-like receptor signaling pathway - Dipodomys spectabilis (banner-tailed kangaroo rat)
KEGG pathway dsp04620
Class: Organismal Systems > Immune system

Specific families of pattern recognition receptors are responsible for detecting microbial pathogens and generating innate immune responses. Toll-like receptors (TLRs) are membrane-bound receptors identified as homologs of Toll in Drosophila. Mammalian TLRs are expressed on innate immune cells, such as macrophages and dendritic cells, and respond to the membrane components of Gram-positive or Gram-negative bacteria. Pathogen recognition by TLRs provokes rapid activation of innate immunity by inducing production of proinflammatory cytokines and upregulation of costimulatory molecules. TLR signaling pathways are separated into two groups: a MyD88-dependent pathway that leads to the production of proinflammatory cytokines with quick activation of NF-{kappa}B and MAPK, and a MyD88-independent pathway associated with the induction of IFN-beta and IFN-inducible genes, and maturation of dendritic cells with slow activation of NF-{kappa}B and MAPK.
